Threonine biosynthesis in Abiotrophia defectiva FDAARGOS 785

Genome GCF_013267415.1 (Bacilli); 3 of 3 orthologous groups present.

- ThrB, Homoserine kinase (COG0083; EC 2.7.1.39): FOC79_RS05910 (WP_023392399.1, 294 aa)
- SrkA, Homoserine kinase (COG2334; EC 2.7.1.39): FOC79_RS02635 (WP_023391300.1, 375 aa)
- ThrC, Threonine synthase (COG0498; EC 4.2.3.1): FOC79_RS06675 (WP_023391646.1, 496 aa)
